Regulon: maker-scaffold01109-augustus-gene-0.18 targets (part 31 of 33)
Species: Castanea mollissima
Database: PlantRegMap

Genes with the motif in their promoter, continued:
maker-scaffold31074-snap-gene-0.3, maker-scaffold31179-augustus-gene-0.2, maker-scaffold31259-snap-gene-0.4, maker-scaffold31277-augustus-gene-0.3, maker-scaffold31384-snap-gene-0.2, maker-scaffold31387-snap-gene-0.4, maker-scaffold31412-augustus-gene-0.2, maker-scaffold31422-augustus-gene-0.2, maker-scaffold31526-augustus-gene-0.2, maker-scaffold31632-snap-gene-0.3, maker-scaffold31716-snap-gene-0.3, maker-scaffold31752-augustus-gene-0.2, maker-scaffold31798-augustus-gene-0.1, maker-scaffold32008-snap-gene-0.2, maker-scaffold32010-snap-gene-0.4, maker-scaffold32039-snap-gene-0.2, maker-scaffold32092-augustus-gene-0.2, maker-scaffold32126-augustus-gene-0.1, maker-scaffold32242-snap-gene-0.2, maker-scaffold32266-snap-gene-0.5, maker-scaffold32348-snap-gene-0.2, maker-scaffold32369-snap-gene-0.3, maker-scaffold32411-snap-gene-0.3, maker-scaffold32434-snap-gene-0.3, maker-scaffold32505-snap-gene-0.2,
maker-scaffold32638-snap-gene-0.1, maker-scaffold32776-augustus-gene-0.6, maker-scaffold32779-snap-gene-0.3, maker-scaffold32889-augustus-gene-0.4, maker-scaffold32899-augustus-gene-0.0, maker-scaffold33159-augustus-gene-0.2, maker-scaffold33289-snap-gene-0.3, maker-scaffold33294-snap-gene-0.3, maker-scaffold33307-snap-gene-0.4, maker-scaffold33459-snap-gene-0.4, maker-scaffold33541-augustus-gene-0.2, maker-scaffold33548-augustus-gene-0.1, maker-scaffold33575-augustus-gene-0.2, maker-scaffold33625-snap-gene-0.1, maker-scaffold33639-snap-gene-0.3, maker-scaffold33645-augustus-gene-0.2, maker-scaffold33672-snap-gene-0.1, maker-scaffold33738-snap-gene-0.3, maker-scaffold33812-snap-gene-0.3, maker-scaffold33868-snap-gene-0.3, maker-scaffold33912-snap-gene-0.3, maker-scaffold33965-snap-gene-0.2, maker-scaffold33993-snap-gene-0.0, maker-scaffold34005-augustus-gene-0.2, maker-scaffold34106-augustus-gene-0.2,
maker-scaffold34174-augustus-gene-0.3, maker-scaffold34350-snap-gene-0.0, maker-scaffold34425-snap-gene-0.2, maker-scaffold34441-snap-gene-0.2, maker-scaffold34511-snap-gene-0.3, maker-scaffold34523-snap-gene-0.2, maker-scaffold34543-snap-gene-0.3, maker-scaffold34590-snap-gene-0.4, maker-scaffold34823-snap-gene-0.3, maker-scaffold34886-snap-gene-0.0, maker-scaffold34895-augustus-gene-0.2, maker-scaffold34918-snap-gene-0.2, maker-scaffold34926-snap-gene-0.2, maker-scaffold34989-augustus-gene-0.0, maker-scaffold35086-snap-gene-0.3, maker-scaffold35108-augustus-gene-0.2, maker-scaffold35222-augustus-gene-0.0, maker-scaffold35333-snap-gene-0.3, maker-scaffold35344-augustus-gene-0.0, maker-scaffold35367-augustus-gene-0.2, maker-scaffold35374-augustus-gene-0.2, maker-scaffold35409-snap-gene-0.2, maker-scaffold35426-augustus-gene-0.4, maker-scaffold35433-snap-gene-0.3, maker-scaffold35703-snap-gene-0.0,
maker-scaffold35762-augustus-gene-0.2, maker-scaffold35802-snap-gene-0.2, maker-scaffold35939-augustus-gene-0.2, maker-scaffold36136-augustus-gene-0.2, maker-scaffold36219-augustus-gene-0.2, maker-scaffold36553-augustus-gene-0.2, maker-scaffold36718-snap-gene-0.0, maker-scaffold36730-augustus-gene-0.3, maker-scaffold36731-augustus-gene-0.4, maker-scaffold36936-snap-gene-0.3, maker-scaffold37003-snap-gene-0.3, maker-scaffold37092-snap-gene-0.3, maker-scaffold37099-augustus-gene-0.2, maker-scaffold37345-snap-gene-0.2, maker-scaffold37392-augustus-gene-0.2, maker-scaffold37521-augustus-gene-0.1, maker-scaffold37715-snap-gene-0.1, maker-scaffold38026-snap-gene-0.2, maker-scaffold38067-augustus-gene-0.2, maker-scaffold38376-augustus-gene-0.3, maker-scaffold38379-augustus-gene-0.2, maker-scaffold38412-snap-gene-0.2, maker-scaffold38523-augustus-gene-0.2, maker-scaffold38694-snap-gene-0.3, maker-scaffold38807-augustus-gene-0.2,
maker-scaffold38903-augustus-gene-0.2, maker-scaffold39100-snap-gene-0.0, maker-scaffold39213-augustus-gene-0.2, maker-scaffold39312-snap-gene-0.2, maker-scaffold39368-augustus-gene-0.2, maker-scaffold39430-snap-gene-0.3, maker-scaffold39538-snap-gene-0.1, maker-scaffold39560-snap-gene-0.1, maker-scaffold39713-snap-gene-0.3, maker-scaffold39734-augustus-gene-0.2, maker-scaffold39748-augustus-gene-0.2, maker-scaffold39815-snap-gene-0.3, maker-scaffold39822-augustus-gene-0.2, maker-scaffold39907-augustus-gene-0.2, maker-scaffold39913-augustus-gene-0.2, maker-scaffold39933-augustus-gene-0.2, maker-scaffold39972-augustus-gene-0.1, maker-scaffold40854-augustus-gene-0.2, maker-scaffold41114-augustus-gene-0.3, maker-scaffold41203-snap-gene-0.3, snap_masked-scaffold00001-abinit-gene-3.37, snap_masked-scaffold00002-abinit-gene-0.17, snap_masked-scaffold00002-abinit-gene-3.21, snap_masked-scaffold00003-abinit-gene-2.14, snap_masked-scaffold00004-abinit-gene-0.21,
snap_masked-scaffold00004-abinit-gene-1.14, snap_masked-scaffold00006-abinit-gene-1.36, snap_masked-scaffold00006-abinit-gene-2.43, snap_masked-scaffold00008-abinit-gene-0.22, snap_masked-scaffold00008-abinit-gene-0.24, snap_masked-scaffold00010-abinit-gene-2.42, snap_masked-scaffold00014-abinit-gene-2.17, snap_masked-scaffold00020-abinit-gene-2.10, snap_masked-scaffold00022-abinit-gene-0.30, snap_masked-scaffold00028-abinit-gene-1.37, snap_masked-scaffold00036-abinit-gene-0.24, snap_masked-scaffold00036-abinit-gene-0.26, snap_masked-scaffold00046-abinit-gene-0.19, snap_masked-scaffold00047-abinit-gene-0.19, snap_masked-scaffold00048-abinit-gene-1.18, snap_masked-scaffold00050-abinit-gene-1.45, snap_masked-scaffold00053-abinit-gene-0.19, snap_masked-scaffold00054-abinit-gene-0.14, snap_masked-scaffold00055-abinit-gene-0.28, snap_masked-scaffold00057-abinit-gene-0.32, snap_masked-scaffold00059-abinit-gene-1.19, snap_masked-scaffold00059-abinit-gene-1.27, snap_masked-scaffold00063-abinit-gene-1.32, snap_masked-scaffold00064-abinit-gene-1.25, snap_masked-scaffold00072-abinit-gene-1.23,
snap_masked-scaffold00074-abinit-gene-1.28, snap_masked-scaffold00081-abinit-gene-0.16, snap_masked-scaffold00082-abinit-gene-1.28, snap_masked-scaffold00086-abinit-gene-1.25, snap_masked-scaffold00092-abinit-gene-0.28, snap_masked-scaffold00093-abinit-gene-1.32, snap_masked-scaffold00100-abinit-gene-1.34, snap_masked-scaffold00102-abinit-gene-0.7, snap_masked-scaffold00103-abinit-gene-0.22, snap_masked-scaffold00108-abinit-gene-1.15, snap_masked-scaffold00108-abinit-gene-1.22, snap_masked-scaffold00110-abinit-gene-0.26, snap_masked-scaffold00113-abinit-gene-0.34, snap_masked-scaffold00113-abinit-gene-0.43, snap_masked-scaffold00117-abinit-gene-0.15, snap_masked-scaffold00119-abinit-gene-0.13, snap_masked-scaffold00121-abinit-gene-0.19, snap_masked-scaffold00126-abinit-gene-1.10, snap_masked-scaffold00129-abinit-gene-0.17, snap_masked-scaffold00131-abinit-gene-0.34, snap_masked-scaffold00132-abinit-gene-0.16, snap_masked-scaffold00133-abinit-gene-0.21, snap_masked-scaffold00136-abinit-gene-1.12, snap_masked-scaffold00136-abinit-gene-1.25, snap_masked-scaffold00137-abinit-gene-1.11,
snap_masked-scaffold00149-abinit-gene-0.34, snap_masked-scaffold00150-abinit-gene-0.19, snap_masked-scaffold00156-abinit-gene-1.39, snap_masked-scaffold00157-abinit-gene-0.27, snap_masked-scaffold00163-abinit-gene-0.38, snap_masked-scaffold00164-abinit-gene-1.30, snap_masked-scaffold00165-abinit-gene-1.17, snap_masked-scaffold00167-abinit-gene-0.40, snap_masked-scaffold00168-abinit-gene-0.43, snap_masked-scaffold00169-abinit-gene-0.31, snap_masked-scaffold00170-abinit-gene-1.10, snap_masked-scaffold00170-abinit-gene-1.14, snap_masked-scaffold00180-abinit-gene-0.16, snap_masked-scaffold00181-abinit-gene-0.26, snap_masked-scaffold00182-abinit-gene-0.25, snap_masked-scaffold00182-abinit-gene-1.13, snap_masked-scaffold00182-abinit-gene-1.20, snap_masked-scaffold00182-abinit-gene-1.24, snap_masked-scaffold00193-abinit-gene-0.31, snap_masked-scaffold00196-abinit-gene-0.20, snap_masked-scaffold00196-abinit-gene-0.22, snap_masked-scaffold00196-abinit-gene-1.20, snap_masked-scaffold00198-abinit-gene-0.18, snap_masked-scaffold00200-abinit-gene-0.21, snap_masked-scaffold00205-abinit-gene-1.17,
snap_masked-scaffold00205-abinit-gene-1.18, snap_masked-scaffold00205-abinit-gene-1.9, snap_masked-scaffold00214-abinit-gene-0.16, snap_masked-scaffold00214-abinit-gene-1.15, snap_masked-scaffold00217-abinit-gene-1.16, snap_masked-scaffold00221-abinit-gene-0.13, snap_masked-scaffold00222-abinit-gene-1.19, snap_masked-scaffold00225-abinit-gene-0.27, snap_masked-scaffold00227-abinit-gene-0.21, snap_masked-scaffold00229-abinit-gene-0.28, snap_masked-scaffold00237-abinit-gene-0.20, snap_masked-scaffold00239-abinit-gene-0.23, snap_masked-scaffold00249-abinit-gene-0.13, snap_masked-scaffold00263-abinit-gene-0.24, snap_masked-scaffold00264-abinit-gene-1.7, snap_masked-scaffold00271-abinit-gene-0.29, snap_masked-scaffold00274-abinit-gene-0.33, snap_masked-scaffold00280-abinit-gene-0.22, snap_masked-scaffold00284-abinit-gene-0.26, snap_masked-scaffold00292-abinit-gene-0.17, snap_masked-scaffold00292-abinit-gene-1.15, snap_masked-scaffold00292-abinit-gene-1.16, snap_masked-scaffold00295-abinit-gene-0.13, snap_masked-scaffold00298-abinit-gene-0.22, snap_masked-scaffold00300-abinit-gene-1.12,
snap_masked-scaffold00305-abinit-gene-0.17, snap_masked-scaffold00305-abinit-gene-1.12, snap_masked-scaffold00306-abinit-gene-1.5, snap_masked-scaffold00312-abinit-gene-0.41, snap_masked-scaffold00317-abinit-gene-0.19, snap_masked-scaffold00318-abinit-gene-0.23, snap_masked-scaffold00318-abinit-gene-0.28, snap_masked-scaffold00325-abinit-gene-1.14, snap_masked-scaffold00329-abinit-gene-1.21, snap_masked-scaffold00333-abinit-gene-0.14, snap_masked-scaffold00336-abinit-gene-0.15, snap_masked-scaffold00337-abinit-gene-1.4, snap_masked-scaffold00338-abinit-gene-1.10, snap_masked-scaffold00347-abinit-gene-0.16, snap_masked-scaffold00353-abinit-gene-1.8, snap_masked-scaffold00359-abinit-gene-0.17, snap_masked-scaffold00363-abinit-gene-0.23, snap_masked-scaffold00369-abinit-gene-0.14, snap_masked-scaffold00385-abinit-gene-1.9, snap_masked-scaffold00386-abinit-gene-0.14, snap_masked-scaffold00390-abinit-gene-0.22, snap_masked-scaffold00394-abinit-gene-0.18, snap_masked-scaffold00394-abinit-gene-0.26, snap_masked-scaffold00395-abinit-gene-1.13, snap_masked-scaffold00400-abinit-gene-0.32,
snap_masked-scaffold00404-abinit-gene-0.26, snap_masked-scaffold00405-abinit-gene-1.6, snap_masked-scaffold00409-abinit-gene-0.19, snap_masked-scaffold00409-abinit-gene-0.30, snap_masked-scaffold00410-abinit-gene-0.35, snap_masked-scaffold00411-abinit-gene-1.15, snap_masked-scaffold00423-abinit-gene-0.16, snap_masked-scaffold00434-abinit-gene-1.4, snap_masked-scaffold00441-abinit-gene-0.29, snap_masked-scaffold00441-abinit-gene-0.31, snap_masked-scaffold00445-abinit-gene-0.28, snap_masked-scaffold00445-abinit-gene-1.15, snap_masked-scaffold00446-abinit-gene-1.10, snap_masked-scaffold00448-abinit-gene-0.39, snap_masked-scaffold00449-abinit-gene-0.33, snap_masked-scaffold00460-abinit-gene-0.35, snap_masked-scaffold00468-abinit-gene-0.31, snap_masked-scaffold00470-abinit-gene-0.38, snap_masked-scaffold00479-abinit-gene-1.6, snap_masked-scaffold00486-abinit-gene-0.18, snap_masked-scaffold00486-abinit-gene-0.22, snap_masked-scaffold00489-abinit-gene-0.23, snap_masked-scaffold00489-abinit-gene-0.26, snap_masked-scaffold00493-abinit-gene-1.12, snap_masked-scaffold00497-abinit-gene-0.27,
snap_masked-scaffold00502-abinit-gene-0.19, snap_masked-scaffold00506-abinit-gene-0.17, snap_masked-scaffold00508-abinit-gene-0.17, snap_masked-scaffold00509-abinit-gene-0.32, snap_masked-scaffold00516-abinit-gene-0.19, snap_masked-scaffold00516-abinit-gene-0.22, snap_masked-scaffold00517-abinit-gene-0.16, snap_masked-scaffold00517-abinit-gene-0.17, snap_masked-scaffold00525-abinit-gene-1.6, snap_masked-scaffold00526-abinit-gene-0.24, snap_masked-scaffold00526-abinit-gene-0.26, snap_masked-scaffold00529-abinit-gene-0.16, snap_masked-scaffold00536-abinit-gene-0.22, snap_masked-scaffold00536-abinit-gene-0.28, snap_masked-scaffold00556-abinit-gene-0.18, snap_masked-scaffold00557-abinit-gene-1.11, snap_masked-scaffold00559-abinit-gene-0.23, snap_masked-scaffold00562-abinit-gene-0.24, snap_masked-scaffold00564-abinit-gene-0.19, snap_masked-scaffold00565-abinit-gene-0.23, snap_masked-scaffold00565-abinit-gene-1.10, snap_masked-scaffold00570-abinit-gene-0.17, snap_masked-scaffold00578-abinit-gene-0.23, snap_masked-scaffold00579-abinit-gene-0.20, snap_masked-scaffold00583-abinit-gene-0.23,
snap_masked-scaffold00586-abinit-gene-0.26, snap_masked-scaffold00587-abinit-gene-0.34, snap_masked-scaffold00587-abinit-gene-1.5, snap_masked-scaffold00587-abinit-gene-1.6, snap_masked-scaffold00592-abinit-gene-0.40, snap_masked-scaffold00595-abinit-gene-1.4, snap_masked-scaffold00606-abinit-gene-0.24, snap_masked-scaffold00606-abinit-gene-0.34, snap_masked-scaffold00609-abinit-gene-0.25, snap_masked-scaffold00616-abinit-gene-0.38, snap_masked-scaffold00634-abinit-gene-0.36, snap_masked-scaffold00636-abinit-gene-0.20, snap_masked-scaffold00636-abinit-gene-0.30, snap_masked-scaffold00643-abinit-gene-0.22, snap_masked-scaffold00643-abinit-gene-0.24, snap_masked-scaffold00656-abinit-gene-0.45, snap_masked-scaffold00662-abinit-gene-0.31, snap_masked-scaffold00664-abinit-gene-0.25, snap_masked-scaffold00665-abinit-gene-0.14, snap_masked-scaffold00665-abinit-gene-0.26, snap_masked-scaffold00666-abinit-gene-0.21, snap_masked-scaffold00666-abinit-gene-0.24, snap_masked-scaffold00671-abinit-gene-0.31, snap_masked-scaffold00675-abinit-gene-0.36, snap_masked-scaffold00689-abinit-gene-0.21,
snap_masked-scaffold00694-abinit-gene-0.34, snap_masked-scaffold00694-abinit-gene-0.38, snap_masked-scaffold00695-abinit-gene-0.17, snap_masked-scaffold00697-abinit-gene-0.20, snap_masked-scaffold00699-abinit-gene-0.39, snap_masked-scaffold00711-abinit-gene-0.25, snap_masked-scaffold00713-abinit-gene-0.34, snap_masked-scaffold00716-abinit-gene-0.26, snap_masked-scaffold00717-abinit-gene-0.30, snap_masked-scaffold00719-abinit-gene-0.45, snap_masked-scaffold00728-abinit-gene-0.19, snap_masked-scaffold00729-abinit-gene-0.36, snap_masked-scaffold00731-abinit-gene-0.17, snap_masked-scaffold00744-abinit-gene-0.36, snap_masked-scaffold00746-abinit-gene-0.29, snap_masked-scaffold00747-abinit-gene-0.36, snap_masked-scaffold00751-abinit-gene-0.28, snap_masked-scaffold00754-abinit-gene-0.18, snap_masked-scaffold00754-abinit-gene-0.28, snap_masked-scaffold00759-abinit-gene-0.29, snap_masked-scaffold00764-abinit-gene-0.22, snap_masked-scaffold00785-abinit-gene-0.19, snap_masked-scaffold00795-abinit-gene-0.46, snap_masked-scaffold00800-abinit-gene-0.36, snap_masked-scaffold00801-abinit-gene-0.35,
snap_masked-scaffold00806-abinit-gene-0.31, snap_masked-scaffold00806-abinit-gene-0.32, snap_masked-scaffold00810-abinit-gene-0.29, snap_masked-scaffold00813-abinit-gene-0.34, snap_masked-scaffold00820-abinit-gene-0.17, snap_masked-scaffold00829-abinit-gene-0.14, snap_masked-scaffold00832-abinit-gene-0.24, snap_masked-scaffold00835-abinit-gene-0.36, snap_masked-scaffold00836-abinit-gene-0.20, snap_masked-scaffold00850-abinit-gene-0.28, snap_masked-scaffold00853-abinit-gene-0.17, snap_masked-scaffold00858-abinit-gene-0.22, snap_masked-scaffold00861-abinit-gene-0.13, snap_masked-scaffold00861-abinit-gene-0.14, snap_masked-scaffold00861-abinit-gene-0.16, snap_masked-scaffold00862-abinit-gene-0.30, snap_masked-scaffold00873-abinit-gene-0.15, snap_masked-scaffold00877-abinit-gene-0.9, snap_masked-scaffold00880-abinit-gene-0.21, snap_masked-scaffold00884-abinit-gene-0.17, snap_masked-scaffold00898-abinit-gene-0.19, snap_masked-scaffold00905-abinit-gene-0.24, snap_masked-scaffold00905-abinit-gene-0.40, snap_masked-scaffold00910-abinit-gene-0.27, snap_masked-scaffold00922-abinit-gene-0.20,
snap_masked-scaffold00925-abinit-gene-0.17, snap_masked-scaffold00927-abinit-gene-0.43, snap_masked-scaffold00945-abinit-gene-0.26, snap_masked-scaffold00950-abinit-gene-0.14, snap_masked-scaffold00950-abinit-gene-0.26, snap_masked-scaffold00963-abinit-gene-0.20, snap_masked-scaffold00970-abinit-gene-0.19, snap_masked-scaffold00980-abinit-gene-0.22, snap_masked-scaffold00980-abinit-gene-0.25, snap_masked-scaffold00985-abinit-gene-0.20, snap_masked-scaffold00988-abinit-gene-0.12, snap_masked-scaffold00994-abinit-gene-0.29, snap_masked-scaffold00996-abinit-gene-0.23, snap_masked-scaffold01010-abinit-gene-0.27, snap_masked-scaffold01014-abinit-gene-0.18, snap_masked-scaffold01015-abinit-gene-0.28, snap_masked-scaffold01015-abinit-gene-0.31, snap_masked-scaffold01024-abinit-gene-0.28, snap_masked-scaffold01029-abinit-gene-0.29, snap_masked-scaffold01030-abinit-gene-0.30, snap_masked-scaffold01032-abinit-gene-0.29, snap_masked-scaffold01034-abinit-gene-0.23, snap_masked-scaffold01047-abinit-gene-0.17, snap_masked-scaffold01051-abinit-gene-0.31, snap_masked-scaffold01054-abinit-gene-0.22,
snap_masked-scaffold01056-abinit-gene-0.13, snap_masked-scaffold01062-abinit-gene-0.26, snap_masked-scaffold01063-abinit-gene-0.37, snap_masked-scaffold01074-abinit-gene-0.20, snap_masked-scaffold01076-abinit-gene-0.24, snap_masked-scaffold01076-abinit-gene-0.25, snap_masked-scaffold01082-abinit-gene-0.26, snap_masked-scaffold01107-abinit-gene-0.31, snap_masked-scaffold01117-abinit-gene-0.27, snap_masked-scaffold01120-abinit-gene-0.23, snap_masked-scaffold01123-abinit-gene-0.20, snap_masked-scaffold01125-abinit-gene-0.34, snap_masked-scaffold01126-abinit-gene-0.19, snap_masked-scaffold01129-abinit-gene-0.27, snap_masked-scaffold01133-abinit-gene-0.20, snap_masked-scaffold01134-abinit-gene-0.30, snap_masked-scaffold01148-abinit-gene-0.17, snap_masked-scaffold01154-abinit-gene-0.28, snap_masked-scaffold01160-abinit-gene-0.27, snap_masked-scaffold01164-abinit-gene-0.19, snap_masked-scaffold01179-abinit-gene-0.35, snap_masked-scaffold01187-abinit-gene-0.13, snap_masked-scaffold01193-abinit-gene-0.28, snap_masked-scaffold01198-abinit-gene-0.20, snap_masked-scaffold01200-abinit-gene-0.15,
snap_masked-scaffold01200-abinit-gene-0.19, snap_masked-scaffold01208-abinit-gene-0.19, snap_masked-scaffold01215-abinit-gene-0.30, snap_masked-scaffold01226-abinit-gene-0.33, snap_masked-scaffold01227-abinit-gene-0.23, snap_masked-scaffold01235-abinit-gene-0.19, snap_masked-scaffold01240-abinit-gene-0.15, snap_masked-scaffold01244-abinit-gene-0.25, snap_masked-scaffold01247-abinit-gene-0.32, snap_masked-scaffold01252-abinit-gene-0.14, snap_masked-scaffold01253-abinit-gene-0.15, snap_masked-scaffold01255-abinit-gene-0.16, snap_masked-scaffold01267-abinit-gene-0.23, snap_masked-scaffold01270-abinit-gene-0.12, snap_masked-scaffold01272-abinit-gene-0.21, snap_masked-scaffold01272-abinit-gene-0.30, snap_masked-scaffold01275-abinit-gene-0.22, snap_masked-scaffold01279-abinit-gene-0.21, snap_masked-scaffold01279-abinit-gene-0.26, snap_masked-scaffold01281-abinit-gene-0.14, snap_masked-scaffold01285-abinit-gene-0.34, snap_masked-scaffold01307-abinit-gene-0.16, snap_masked-scaffold01308-abinit-gene-0.20, snap_masked-scaffold01314-abinit-gene-0.13, snap_masked-scaffold01316-abinit-gene-0.20,
snap_masked-scaffold01319-abinit-gene-0.20, snap_masked-scaffold01324-abinit-gene-0.27, snap_masked-scaffold01327-abinit-gene-0.18, snap_masked-scaffold01330-abinit-gene-0.18, snap_masked-scaffold01331-abinit-gene-0.24, snap_masked-scaffold01337-abinit-gene-0.14, snap_masked-scaffold01354-abinit-gene-0.37, snap_masked-scaffold01357-abinit-gene-0.20, snap_masked-scaffold01363-abinit-gene-0.18, snap_masked-scaffold01366-abinit-gene-0.12, snap_masked-scaffold01374-abinit-gene-0.37, snap_masked-scaffold01375-abinit-gene-0.29, snap_masked-scaffold01377-abinit-gene-0.16, snap_masked-scaffold01377-abinit-gene-0.24, snap_masked-scaffold01396-abinit-gene-0.18, snap_masked-scaffold01403-abinit-gene-0.11, snap_masked-scaffold01414-abinit-gene-0.22, snap_masked-scaffold01434-abinit-gene-0.14, snap_masked-scaffold01447-abinit-gene-0.19, snap_masked-scaffold01448-abinit-gene-0.11, snap_masked-scaffold01449-abinit-gene-0.18, snap_masked-scaffold01455-abinit-gene-0.30, snap_masked-scaffold01457-abinit-gene-0.23, snap_masked-scaffold01461-abinit-gene-0.18, snap_masked-scaffold01469-abinit-gene-0.18,
snap_masked-scaffold01473-abinit-gene-0.16, snap_masked-scaffold01481-abinit-gene-0.20, snap_masked-scaffold01519-abinit-gene-0.17, snap_masked-scaffold01524-abinit-gene-0.22, snap_masked-scaffold01528-abinit-gene-0.25, snap_masked-scaffold01542-abinit-gene-0.24, snap_masked-scaffold01544-abinit-gene-0.18, snap_masked-scaffold01546-abinit-gene-0.12, snap_masked-scaffold01551-abinit-gene-0.26, snap_masked-scaffold01551-abinit-gene-0.29, snap_masked-scaffold01565-abinit-gene-0.16, snap_masked-scaffold01565-abinit-gene-0.19, snap_masked-scaffold01572-abinit-gene-0.27, snap_masked-scaffold01573-abinit-gene-0.38, snap_masked-scaffold01582-abinit-gene-0.27, snap_masked-scaffold01583-abinit-gene-0.14, snap_masked-scaffold01584-abinit-gene-0.21, snap_masked-scaffold01592-abinit-gene-0.26, snap_masked-scaffold01602-abinit-gene-0.13, snap_masked-scaffold01607-abinit-gene-0.16, snap_masked-scaffold01612-abinit-gene-0.13, snap_masked-scaffold01614-abinit-gene-0.20, snap_masked-scaffold01638-abinit-gene-0.14, snap_masked-scaffold01650-abinit-gene-0.17, snap_masked-scaffold01659-abinit-gene-0.13,
snap_masked-scaffold01667-abinit-gene-0.27, snap_masked-scaffold01671-abinit-gene-0.12, snap_masked-scaffold01686-abinit-gene-0.17, snap_masked-scaffold01692-abinit-gene-0.18, snap_masked-scaffold01698-abinit-gene-0.19, snap_masked-scaffold01719-abinit-gene-0.6, snap_masked-scaffold01729-abinit-gene-0.18, snap_masked-scaffold01735-abinit-gene-0.23, snap_masked-scaffold01740-abinit-gene-0.14, snap_masked-scaffold01745-abinit-gene-0.8, snap_masked-scaffold01751-abinit-gene-0.10, snap_masked-scaffold01752-abinit-gene-0.19, snap_masked-scaffold01766-abinit-gene-0.5, snap_masked-scaffold01784-abinit-gene-0.9, snap_masked-scaffold01786-abinit-gene-0.21, snap_masked-scaffold01792-abinit-gene-0.18, snap_masked-scaffold01806-abinit-gene-0.23, snap_masked-scaffold01819-abinit-gene-0.20, snap_masked-scaffold01821-abinit-gene-0.13, snap_masked-scaffold01827-abinit-gene-0.21, snap_masked-scaffold01858-abinit-gene-0.27, snap_masked-scaffold01862-abinit-gene-0.23, snap_masked-scaffold01893-abinit-gene-0.29, snap_masked-scaffold01898-abinit-gene-0.15, snap_masked-scaffold01907-abinit-gene-0.8,
snap_masked-scaffold01911-abinit-gene-0.23, snap_masked-scaffold01919-abinit-gene-0.11, snap_masked-scaffold01925-abinit-gene-0.26, snap_masked-scaffold01942-abinit-gene-0.22, snap_masked-scaffold01945-abinit-gene-0.28, snap_masked-scaffold01947-abinit-gene-0.21, snap_masked-scaffold01955-abinit-gene-0.16, snap_masked-scaffold01968-abinit-gene-0.10, snap_masked-scaffold01989-abinit-gene-0.13, snap_masked-scaffold02003-abinit-gene-0.9, snap_masked-scaffold02010-abinit-gene-0.12, snap_masked-scaffold02014-abinit-gene-0.20, snap_masked-scaffold02030-abinit-gene-0.22, snap_masked-scaffold02049-abinit-gene-0.14, snap_masked-scaffold02049-abinit-gene-0.15, snap_masked-scaffold02054-abinit-gene-0.24, snap_masked-scaffold02069-abinit-gene-0.11, snap_masked-scaffold02073-abinit-gene-0.15, snap_masked-scaffold02086-abinit-gene-0.9, snap_masked-scaffold02091-abinit-gene-0.8, snap_masked-scaffold02097-abinit-gene-0.15, snap_masked-scaffold02112-abinit-gene-0.6, snap_masked-scaffold02125-abinit-gene-0.10, snap_masked-scaffold02125-abinit-gene-0.15, snap_masked-scaffold02135-abinit-gene-0.18,
snap_masked-scaffold02136-abinit-gene-0.10, snap_masked-scaffold02140-abinit-gene-0.12, snap_masked-scaffold02150-abinit-gene-0.8, snap_masked-scaffold02167-abinit-gene-0.10, snap_masked-scaffold02177-abinit-gene-0.9, snap_masked-scaffold02181-abinit-gene-0.8, snap_masked-scaffold02182-abinit-gene-0.12, snap_masked-scaffold02189-abinit-gene-0.26, snap_masked-scaffold02193-abinit-gene-0.14, snap_masked-scaffold02197-abinit-gene-0.13, snap_masked-scaffold02209-abinit-gene-0.26, snap_masked-scaffold02219-abinit-gene-0.16, snap_masked-scaffold02220-abinit-gene-0.28, snap_masked-scaffold02226-abinit-gene-0.14, snap_masked-scaffold02226-abinit-gene-0.22, snap_masked-scaffold02234-abinit-gene-0.21, snap_masked-scaffold02239-abinit-gene-0.14, snap_masked-scaffold02245-abinit-gene-0.11, snap_masked-scaffold02256-abinit-gene-0.18, snap_masked-scaffold02266-abinit-gene-0.9, snap_masked-scaffold02268-abinit-gene-0.13, snap_masked-scaffold02268-abinit-gene-0.17, snap_masked-scaffold02281-abinit-gene-0.9, snap_masked-scaffold02286-abinit-gene-0.13, snap_masked-scaffold02286-abinit-gene-0.18,
snap_masked-scaffold02287-abinit-gene-0.13, snap_masked-scaffold02296-abinit-gene-0.21, snap_masked-scaffold02297-abinit-gene-0.16, snap_masked-scaffold02299-abinit-gene-0.24, snap_masked-scaffold02302-abinit-gene-0.16, snap_masked-scaffold02314-abinit-gene-0.8, snap_masked-scaffold02332-abinit-gene-0.13, snap_masked-scaffold02337-abinit-gene-0.10, snap_masked-scaffold02352-abinit-gene-0.12, snap_masked-scaffold02353-abinit-gene-0.25, snap_masked-scaffold02356-abinit-gene-0.10, snap_masked-scaffold02356-abinit-gene-0.14, snap_masked-scaffold02392-abinit-gene-0.9, snap_masked-scaffold02419-abinit-gene-0.15, snap_masked-scaffold02422-abinit-gene-0.18, snap_masked-scaffold02426-abinit-gene-0.22, snap_masked-scaffold02427-abinit-gene-0.19, snap_masked-scaffold02429-abinit-gene-0.21, snap_masked-scaffold02438-abinit-gene-0.21, snap_masked-scaffold02448-abinit-gene-0.14, snap_masked-scaffold02454-abinit-gene-0.11, snap_masked-scaffold02461-abinit-gene-0.7, snap_masked-scaffold02486-abinit-gene-0.18, snap_masked-scaffold02488-abinit-gene-0.27, snap_masked-scaffold02495-abinit-gene-0.17,
snap_masked-scaffold02495-abinit-gene-0.7, snap_masked-scaffold02525-abinit-gene-0.8, snap_masked-scaffold02530-abinit-gene-0.21, snap_masked-scaffold02531-abinit-gene-0.8, snap_masked-scaffold02543-abinit-gene-0.17, snap_masked-scaffold02546-abinit-gene-0.14, snap_masked-scaffold02548-abinit-gene-0.13, snap_masked-scaffold02550-abinit-gene-0.16, snap_masked-scaffold02550-abinit-gene-0.19, snap_masked-scaffold02555-abinit-gene-0.19, snap_masked-scaffold02567-abinit-gene-0.20, snap_masked-scaffold02568-abinit-gene-0.25, snap_masked-scaffold02568-abinit-gene-0.28, snap_masked-scaffold02569-abinit-gene-0.12, snap_masked-scaffold02570-abinit-gene-0.13, snap_masked-scaffold02581-abinit-gene-0.28, snap_masked-scaffold02598-abinit-gene-0.16, snap_masked-scaffold02607-abinit-gene-0.15, snap_masked-scaffold02607-abinit-gene-0.16, snap_masked-scaffold02607-abinit-gene-0.19, snap_masked-scaffold02611-abinit-gene-0.15, snap_masked-scaffold02613-abinit-gene-0.17, snap_masked-scaffold02618-abinit-gene-0.15, snap_masked-scaffold02618-abinit-gene-0.31, snap_masked-scaffold02619-abinit-gene-0.14
